CTP biosynthesis via de novo pathway in Moraxella lacunata

Class: Pyrimidine metabolism. Proteins placed by automatic annotation (unreviewed entries).

Sub-pathway: UDP from UMP (UMPK route)
Step 1 of 1: UMP kinase (EC 2.7.4.22). Genes: pyrH (NCTC7911_01783, A0A1V4GP02)
  UMP + ATP = UDP + ADP [RHEA:24400]

Sub-pathway: CTP from UDP
Step 2 of 2: CTP synthase (glutamine hydrolyzing) (EC 6.3.4.2). Genes: pyrG (NCTC7911_01316, A0A378QGJ0)
  UTP + L-glutamine + ATP + H2O = CTP + L-glutamate + ADP + phosphate + 2 H(+) [RHEA:26426]
  UTP + NH4(+) + ATP = CTP + ADP + phosphate + 2 H(+) [RHEA:16597]
  L-glutamine + H2O = L-glutamate + NH4(+) [RHEA:15889]
